Isoleucine biosynthesis from threonine

Organism: Chara braunii
Source: Plant Reactome R-CBA-1119460; GO: L-isoleucine biosynthetic process (GO:1901705)

Inferred computationally, by protein orthology, from the curated rice pathway; names of forms and residue numbers follow that pathway's proteins.

Part of: Amino acid biosynthesis

Steps in order:

(1) threonine ammonia-lyase
Equation: L-Thr → 2OBUTA + NH3
Takes place in: cytosol
Enzyme or catalyst: CBR_g10916, threonine deaminase activity (EC 4.3.1.19)
Where:
  L-Thr = L-threonine zwitterion
  2OBUTA = 2-oxobutanoate
Leads to: step 2

(2) acetolactate synthase
Equation: 2OBUTA + PYR → 2-aceto-2-hydroxy-butyrate + CO2
Takes place in: cytosol
Enzyme or catalyst: acetolactate synthase, acetolactate synthase activity (EC 2.2.1.6)
Where:
  PYR = pyruvate
  2-aceto-2-hydroxy-butyrate = (S)-2-acetyl-2-hydroxybutanoic acid
  acetolactate synthase = any of CBR_g49479, Homologues of thiamine pyrophosphate enzyme (LOC_OS02G30630.1), CBR_g29370
  Homologues of thiamine pyrophosphate enzyme (LOC_OS02G30630.1) = any of CBR_g8113, CBR_g42125, CBR_g8110, CBR_g8112, CBR_g8138, CBR_g18887
Leads to: step 3

(3) ketol-acid reductoisomerase
Equation: 2-aceto-2-hydroxy-butyrate + NADPH + H+ → 2,3-dihydroxy-3-methylvalerate + NADP+
Takes place in: cytosol
Enzyme or catalyst: CBR_g28546, ketol-acid reductoisomerase activity (EC 1.1.1.86)
Where:
  2,3-dihydroxy-3-methylvalerate = (2R,3R)-2,3-dihydroxy-3-methylpentanoic acid
Leads to: step 4

(4) dihydroxy-acid dehydratase
Equation: 2,3-dihydroxy-3-methylvalerate → 2-keto-3-methyl-valerate + H2O
Takes place in: cytosol
Enzyme or catalyst: CBR_g16971, dihydroxy-acid dehydratase activity (EC 4.2.1.9)
Where:
  2-keto-3-methyl-valerate = (S)-3-methyl-2-oxovaleric acid

Genes (11): CBR_g10916, CBR_g16971, CBR_g18887, CBR_g28546, CBR_g29370, CBR_g42125, CBR_g49479, CBR_g8110, CBR_g8112, CBR_g8113, CBR_g8138